Organism: Pseudotsuga menziesii
Source: PlantRegMap
Method: promoter scan with the factor's binding motif, no further support

Genes with the motif in their promoter (1260):
PSME_00000007, PSME_00000032, PSME_00000056, PSME_00000058, PSME_00000095, PSME_00000147, PSME_00000206, PSME_00000316, PSME_00000350, PSME_00000413, PSME_00000419, PSME_00000576, PSME_00000649, PSME_00000744, PSME_00000745, PSME_00000838, PSME_00000892, PSME_00000960, PSME_00001036, PSME_00001046, PSME_00001058, PSME_00001070, PSME_00001107, PSME_00001160, PSME_00001319,
PSME_00001477, PSME_00001499, PSME_00001525, PSME_00001561, PSME_00001564, PSME_00001581, PSME_00001595, PSME_00001653, PSME_00001671, PSME_00001701, PSME_00001863, PSME_00001865, PSME_00001881, PSME_00001890, PSME_00001913, PSME_00001928, PSME_00001981, PSME_00001998, PSME_00002067, PSME_00002098, PSME_00002100, PSME_00002131, PSME_00002196, PSME_00002201, PSME_00002243,
PSME_00002332, PSME_00002333, PSME_00002334, PSME_00002358, PSME_00002373, PSME_00002412, PSME_00002484, PSME_00002552, PSME_00002709, PSME_00002765, PSME_00002766, PSME_00002820, PSME_00002824, PSME_00002879, PSME_00002900, PSME_00002905, PSME_00003006, PSME_00003063, PSME_00003157, PSME_00003410, PSME_00003472, PSME_00003507, PSME_00003608, PSME_00003624, PSME_00003627,
PSME_00003663, PSME_00003678, PSME_00003695, PSME_00003706, PSME_00003714, PSME_00003719, PSME_00003723, PSME_00003783, PSME_00003797, PSME_00003947, PSME_00003956, PSME_00003959, PSME_00003972, PSME_00004021, PSME_00004057, PSME_00004133, PSME_00004136, PSME_00004204, PSME_00004215, PSME_00004234, PSME_00004288, PSME_00004296, PSME_00004732, PSME_00004749, PSME_00004783,
PSME_00005005, PSME_00005112, PSME_00005183, PSME_00005205, PSME_00005306, PSME_00005324, PSME_00005330, PSME_00005334, PSME_00005349, PSME_00005476, PSME_00005496, PSME_00005538, PSME_00005557, PSME_00005688, PSME_00005773, PSME_00005806, PSME_00006077, PSME_00006078, PSME_00006233, PSME_00006371, PSME_00006412, PSME_00006441, PSME_00006462, PSME_00006485, PSME_00006558,
PSME_00006568, PSME_00006590, PSME_00006653, PSME_00006739, PSME_00006791, PSME_00006800, PSME_00006942, PSME_00006971, PSME_00007054, PSME_00007066, PSME_00007111, PSME_00007187, PSME_00007260, PSME_00007305, PSME_00007363, PSME_00007370, PSME_00007456, PSME_00007488, PSME_00007538, PSME_00007539, PSME_00007544, PSME_00007588, PSME_00007678, PSME_00007680, PSME_00007708,
PSME_00007729, PSME_00007744, PSME_00007770, PSME_00007846, PSME_00007850, PSME_00007908, PSME_00007994, PSME_00008013, PSME_00008042, PSME_00008144, PSME_00008148, PSME_00008149, PSME_00008193, PSME_00008200, PSME_00008201, PSME_00008281, PSME_00008298, PSME_00008301, PSME_00008379, PSME_00008457, PSME_00008500, PSME_00008511, PSME_00008665, PSME_00008712, PSME_00008716,
PSME_00008732, PSME_00008766, PSME_00008793, PSME_00008866, PSME_00008874, PSME_00008881, PSME_00008896, PSME_00008915, PSME_00008922, PSME_00008976, PSME_00008987, PSME_00009067, PSME_00009068, PSME_00009082, PSME_00009124, PSME_00009141, PSME_00009211, PSME_00009214, PSME_00009305, PSME_00009311, PSME_00009488, PSME_00009636, PSME_00009637, PSME_00009706, PSME_00009724,
PSME_00009824, PSME_00009846, PSME_00009988, PSME_00009989, PSME_00010081, PSME_00010108, PSME_00010117, PSME_00010118, PSME_00010144, PSME_00010165, PSME_00010193, PSME_00010195, PSME_00010201, PSME_00010271, PSME_00010301, PSME_00010330, PSME_00010378, PSME_00010394, PSME_00010408, PSME_00010477, PSME_00010505, PSME_00010595, PSME_00010658, PSME_00010713, PSME_00010760,
PSME_00010806, PSME_00010882, PSME_00010923, PSME_00010976, PSME_00011018, PSME_00011029, PSME_00011030, PSME_00011082, PSME_00011099, PSME_00011124, PSME_00011126, PSME_00011164, PSME_00011263, PSME_00011287, PSME_00011289, PSME_00011312, PSME_00011430, PSME_00011474, PSME_00011507, PSME_00011519, PSME_00011536, PSME_00011575, PSME_00011604, PSME_00011605, PSME_00011608,
PSME_00011637, PSME_00011691, PSME_00011702, PSME_00011733, PSME_00011787, PSME_00011838, PSME_00011871, PSME_00011913, PSME_00012064, PSME_00012155, PSME_00012175, PSME_00012276, PSME_00012341, PSME_00012377, PSME_00012416, PSME_00012471, PSME_00012583, PSME_00012679, PSME_00012689, PSME_00012779, PSME_00012813, PSME_00012873, PSME_00012894, PSME_00012898, PSME_00012925,
PSME_00012933, PSME_00012936, PSME_00013068, PSME_00013075, PSME_00013274, PSME_00013316, PSME_00013328, PSME_00013396, PSME_00013469, PSME_00013508, PSME_00013567, PSME_00013586, PSME_00013613, PSME_00013685, PSME_00013720, PSME_00013767, PSME_00013833, PSME_00013916, PSME_00013941, PSME_00013952, PSME_00013998, PSME_00014017, PSME_00014045, PSME_00014170, PSME_00014179,
PSME_00014258, PSME_00014324, PSME_00014330, PSME_00014485, PSME_00014491, PSME_00014556, PSME_00014692, PSME_00014702, PSME_00014770, PSME_00014783, PSME_00014807, PSME_00014818, PSME_00014832, PSME_00014876, PSME_00014881, PSME_00014894, PSME_00015020, PSME_00015038, PSME_00015054, PSME_00015103, PSME_00015181, PSME_00015235, PSME_00015243, PSME_00015292, PSME_00015345,
PSME_00015369, PSME_00015371, PSME_00015400, PSME_00015410, PSME_00015432, PSME_00015484, PSME_00015561, PSME_00015628, PSME_00015767, PSME_00015822, PSME_00015823, PSME_00015858, PSME_00015919, PSME_00015948, PSME_00016075, PSME_00016077, PSME_00016099, PSME_00016101, PSME_00016111, PSME_00016139, PSME_00016163, PSME_00016175, PSME_00016202, PSME_00016272, PSME_00016290,
PSME_00016350, PSME_00016351, PSME_00016390, PSME_00016396, PSME_00016412, PSME_00016418, PSME_00016437, PSME_00016441, PSME_00016504, PSME_00016553, PSME_00016583, PSME_00016592, PSME_00016601, PSME_00016606, PSME_00016639, PSME_00016680, PSME_00016716, PSME_00016785, PSME_00016801, PSME_00016836, PSME_00016837, PSME_00016859, PSME_00016871, PSME_00016988, PSME_00016998,
PSME_00017081, PSME_00017115, PSME_00017145, PSME_00017174, PSME_00017176, PSME_00017186, PSME_00017225, PSME_00017260, PSME_00017261, PSME_00017446, PSME_00017473, PSME_00017503, PSME_00017536, PSME_00017565, PSME_00017599, PSME_00017757, PSME_00017818, PSME_00017884, PSME_00017994, PSME_00018010, PSME_00018075, PSME_00018080, PSME_00018128, PSME_00018149, PSME_00018176,
PSME_00018187, PSME_00018212, PSME_00018213, PSME_00018378, PSME_00018390, PSME_00018403, PSME_00018406, PSME_00018460, PSME_00018497, PSME_00018521, PSME_00018531, PSME_00018591, PSME_00018643, PSME_00018727, PSME_00018729, PSME_00018780, PSME_00018782, PSME_00018811, PSME_00018832, PSME_00018955, PSME_00018966, PSME_00019002, PSME_00019058, PSME_00019065, PSME_00019136,
PSME_00019151, PSME_00019322, PSME_00019325, PSME_00019344, PSME_00019356, PSME_00019627, PSME_00019683, PSME_00019698, PSME_00019792, PSME_00019831, PSME_00019917, PSME_00019940, PSME_00019949, PSME_00019975, PSME_00020007, PSME_00020022, PSME_00020043, PSME_00020066, PSME_00020163, PSME_00020169, PSME_00020189, PSME_00020201, PSME_00020206, PSME_00020216, PSME_00020231,
PSME_00020247, PSME_00020262, PSME_00020323, PSME_00020345, PSME_00020403, PSME_00020410, PSME_00020444, PSME_00020470, PSME_00020476, PSME_00020512, PSME_00020558, PSME_00020560, PSME_00020576, PSME_00020675, PSME_00020789, PSME_00020831, PSME_00020919, PSME_00020980, PSME_00020998, PSME_00021098, PSME_00021139, PSME_00021154, PSME_00021188, PSME_00021214, PSME_00021389,
PSME_00021625, PSME_00021662, PSME_00021678, PSME_00021813, PSME_00021961, PSME_00022172, PSME_00022286, PSME_00022309, PSME_00022325, PSME_00022344, PSME_00022346, PSME_00022477, PSME_00022608, PSME_00022612, PSME_00022638, PSME_00022758, PSME_00022784, PSME_00022807, PSME_00022903, PSME_00023041, PSME_00023152, PSME_00023181, PSME_00023298, PSME_00023307, PSME_00023327,
PSME_00023373, PSME_00023396, PSME_00023470, PSME_00023500, PSME_00023511, PSME_00023514, PSME_00023563, PSME_00023618, PSME_00023649, PSME_00023672, PSME_00023758, PSME_00023768, PSME_00023836, PSME_00023876, PSME_00023883, PSME_00023954, PSME_00023993, PSME_00024205, PSME_00024239, PSME_00024296, PSME_00024346, PSME_00024369, PSME_00024377, PSME_00024391, PSME_00024457,
PSME_00024494, PSME_00024505, PSME_00024611, PSME_00024793, PSME_00024925, PSME_00024935, PSME_00024996, PSME_00025059, PSME_00025176, PSME_00025209, PSME_00025232, PSME_00025296, PSME_00025314, PSME_00025490, PSME_00025527, PSME_00025547, PSME_00025597, PSME_00025740, PSME_00025849, PSME_00025979, PSME_00026012, PSME_00026038, PSME_00026119, PSME_00026149, PSME_00026154,
PSME_00026223, PSME_00026231, PSME_00026237, PSME_00026238, PSME_00026260, PSME_00026296, PSME_00026377, PSME_00026468, PSME_00026512, PSME_00026638, PSME_00026662, PSME_00026675, PSME_00026765, PSME_00026774, PSME_00026780, PSME_00026807, PSME_00026945, PSME_00026973, PSME_00027010, PSME_00027037, PSME_00027059, PSME_00027105, PSME_00027154, PSME_00027185, PSME_00027211,
PSME_00027236, PSME_00027254, PSME_00027255, PSME_00027318, PSME_00027375, PSME_00027377, PSME_00027401, PSME_00027444, PSME_00027519, PSME_00027609, PSME_00027775, PSME_00027868, PSME_00027902, PSME_00027929, PSME_00027948, PSME_00027980, PSME_00028000, PSME_00028075, PSME_00028078, PSME_00028134, PSME_00028172, PSME_00028180, PSME_00028185, PSME_00028195, PSME_00028296,
PSME_00028304, PSME_00028333, PSME_00028334, PSME_00028399, PSME_00028501, PSME_00028511, PSME_00028536, PSME_00028558, PSME_00028622, PSME_00028664, PSME_00028667, PSME_00028676, PSME_00028748, PSME_00028753, PSME_00028783, PSME_00028903, PSME_00028974, PSME_00029097, PSME_00029141, PSME_00029210, PSME_00029234, PSME_00029288, PSME_00029292, PSME_00029461, PSME_00029468,
PSME_00029527, PSME_00029599, PSME_00029655, PSME_00029699, PSME_00029727, PSME_00029736, PSME_00029789, PSME_00029849, PSME_00029859, PSME_00029913, PSME_00029936, PSME_00029960, PSME_00029988, PSME_00030102, PSME_00030151, PSME_00030241, PSME_00030261, PSME_00030262, PSME_00030264, PSME_00030322, PSME_00030334, PSME_00030380, PSME_00030437, PSME_00030438, PSME_00030556,
PSME_00030575, PSME_00030660, PSME_00030778, PSME_00030796, PSME_00030802, PSME_00030829, PSME_00030874, PSME_00030949, PSME_00030988, PSME_00030990, PSME_00031047, PSME_00031198, PSME_00031213, PSME_00031309, PSME_00031350, PSME_00031459, PSME_00031557, PSME_00031621, PSME_00031633, PSME_00031650, PSME_00031677, PSME_00031713, PSME_00031742, PSME_00031784, PSME_00031789,
PSME_00031903, PSME_00031906, PSME_00031982, PSME_00032014, PSME_00032035, PSME_00032050, PSME_00032244, PSME_00032293, PSME_00032297, PSME_00032351, PSME_00032503, PSME_00032588, PSME_00032589, PSME_00032742, PSME_00032754, PSME_00032832, PSME_00032898, PSME_00032909, PSME_00032996, PSME_00033101, PSME_00033143, PSME_00033211, PSME_00033326, PSME_00033421, PSME_00033487,
PSME_00033499, PSME_00033583, PSME_00033618, PSME_00033652, PSME_00033669, PSME_00033683, PSME_00033694, PSME_00033707, PSME_00033711, PSME_00033734, PSME_00033777, PSME_00033817, PSME_00033938, PSME_00033947, PSME_00033961, PSME_00033987, PSME_00034004, PSME_00034088, PSME_00034123, PSME_00034125, PSME_00034140, PSME_00034277, PSME_00034295, PSME_00034311, PSME_00034315,
PSME_00034377, PSME_00034497, PSME_00034536, PSME_00034566, PSME_00034671, PSME_00034708, PSME_00034710, PSME_00034758, PSME_00034767, PSME_00034816, PSME_00034820, PSME_00034871, PSME_00034924, PSME_00034948, PSME_00034991, PSME_00035020, PSME_00035195, PSME_00035198, PSME_00035211, PSME_00035219, PSME_00035235, PSME_00035263, PSME_00035373, PSME_00035435, PSME_00035489,
PSME_00035494, PSME_00035516, PSME_00035555, PSME_00035578, PSME_00035629, PSME_00035649, PSME_00035657, PSME_00035759, PSME_00035766, PSME_00035767, PSME_00036193, PSME_00036209, PSME_00036210, PSME_00036218, PSME_00036243, PSME_00036323, PSME_00036516, PSME_00036531, PSME_00036561, PSME_00036657, PSME_00036705, PSME_00036732, PSME_00036753, PSME_00036754, PSME_00036770,
PSME_00036831, PSME_00036857, PSME_00036870, PSME_00036911, PSME_00037060, PSME_00037126, PSME_00037168, PSME_00037206, PSME_00037222, PSME_00037223, PSME_00037269, PSME_00037282, PSME_00037407, PSME_00037446, PSME_00037449, PSME_00037484, PSME_00037593, PSME_00037611, PSME_00037630, PSME_00037743, PSME_00037772, PSME_00037780, PSME_00037867, PSME_00037868, PSME_00037888,
PSME_00037906, PSME_00037920, PSME_00037968, PSME_00038011, PSME_00038071, PSME_00038080, PSME_00038083, PSME_00038151, PSME_00038196, PSME_00038227, PSME_00038331, PSME_00038346, PSME_00038447, PSME_00038483, PSME_00038622, PSME_00038623, PSME_00038670, PSME_00038754, PSME_00038764, PSME_00038779, PSME_00038824, PSME_00038830, PSME_00039038, PSME_00039039, PSME_00039109,
PSME_00039159, PSME_00039170, PSME_00039202, PSME_00039255, PSME_00039262, PSME_00039266, PSME_00039320, PSME_00039322, PSME_00039369, PSME_00039447, PSME_00039448, PSME_00039454, PSME_00039480, PSME_00039497, PSME_00039498, PSME_00039573, PSME_00039669, PSME_00039680, PSME_00039751, PSME_00039774, PSME_00039827, PSME_00039857, PSME_00039935, PSME_00039953, PSME_00039954,
PSME_00040127, PSME_00040134, PSME_00040149, PSME_00040177, PSME_00040202, PSME_00040226, PSME_00040242, PSME_00040300, PSME_00040311, PSME_00040474, PSME_00040514, PSME_00040515, PSME_00040516, PSME_00040545, PSME_00040546, PSME_00040607, PSME_00040632, PSME_00040646, PSME_00040652, PSME_00040701, PSME_00040805, PSME_00040897, PSME_00040947, PSME_00041011, PSME_00041092,
PSME_00041140, PSME_00041152, PSME_00041193, PSME_00041194, PSME_00041244, PSME_00041383, PSME_00041407, PSME_00041418, PSME_00041522, PSME_00041639, PSME_00041715, PSME_00041765, PSME_00041786, PSME_00041788, PSME_00041881, PSME_00041895, PSME_00042035, PSME_00042109, PSME_00042228, PSME_00042263, PSME_00042270, PSME_00042286, PSME_00042372, PSME_00042457, PSME_00042530,
PSME_00042754, PSME_00042787, PSME_00042795, PSME_00042804, PSME_00042829, PSME_00042834, PSME_00042862, PSME_00042940, PSME_00043140, PSME_00043147, PSME_00043149, PSME_00043161, PSME_00043286, PSME_00043301, PSME_00043414, PSME_00043574, PSME_00043662, PSME_00043680, PSME_00043756, PSME_00043785, PSME_00043823, PSME_00043827, PSME_00043856, PSME_00043861, PSME_00043871,
PSME_00043904, PSME_00043929, PSME_00043952, PSME_00043990, PSME_00044004, PSME_00044013, PSME_00044025, PSME_00044059, PSME_00044070, PSME_00044089, PSME_00044117, PSME_00044161, PSME_00044165, PSME_00044224, PSME_00044238, PSME_00044286, PSME_00044307, PSME_00044361, PSME_00044421, PSME_00044491, PSME_00044492, PSME_00044555, PSME_00044563, PSME_00044640, PSME_00044645,
PSME_00044672, PSME_00044753, PSME_00044798, PSME_00044840, PSME_00044841, PSME_00044850, PSME_00044851, PSME_00044941, PSME_00044984, PSME_00045076, PSME_00045154, PSME_00045156, PSME_00045176, PSME_00045289, PSME_00045352, PSME_00045468, PSME_00045470, PSME_00045593, PSME_00045655, PSME_00045671, PSME_00045747, PSME_00045748, PSME_00045798, PSME_00045820, PSME_00045894,
PSME_00045895, PSME_00045897, PSME_00045921, PSME_00045949, PSME_00045969, PSME_00045970, PSME_00046007, PSME_00046021, PSME_00046064, PSME_00046092, PSME_00046103, PSME_00046133, PSME_00046146, PSME_00046152, PSME_00046214, PSME_00046223, PSME_00046240, PSME_00046278, PSME_00046307, PSME_00046310, PSME_00046358, PSME_00046379, PSME_00046433, PSME_00046446, PSME_00046511,
PSME_00046625, PSME_00046672, PSME_00046723, PSME_00046754, PSME_00046832, PSME_00046841, PSME_00046842, PSME_00046885, PSME_00046900, PSME_00046970, PSME_00046991, PSME_00047094, PSME_00047096, PSME_00047106, PSME_00047132, PSME_00047139, PSME_00047140, PSME_00047228, PSME_00047246, PSME_00047252, PSME_00047313, PSME_00047333, PSME_00047350, PSME_00047366, PSME_00047374,
PSME_00047422, PSME_00047489, PSME_00047511, PSME_00047556, PSME_00047594, PSME_00047605, PSME_00047727, PSME_00047759, PSME_00047787, PSME_00047846, PSME_00047870, PSME_00047872, PSME_00047876, PSME_00047899, PSME_00047986, PSME_00048049, PSME_00048091, PSME_00048104, PSME_00048111, PSME_00048140, PSME_00048176, PSME_00048203, PSME_00048209, PSME_00048217, PSME_00048222,
PSME_00048264, PSME_00048300, PSME_00048353, PSME_00048422, PSME_00048517, PSME_00048520, PSME_00048532, PSME_00048541, PSME_00048583, PSME_00048652, PSME_00048662, PSME_00048695, PSME_00048777, PSME_00048802, PSME_00048807, PSME_00048813, PSME_00048854, PSME_00048923, PSME_00048960, PSME_00048965, PSME_00049010, PSME_00049029, PSME_00049031, PSME_00049107, PSME_00049111,
PSME_00049216, PSME_00049266, PSME_00049301, PSME_00049513, PSME_00049528, PSME_00049585, PSME_00049589, PSME_00049667, PSME_00049728, PSME_00049742, PSME_00049751, PSME_00049764, PSME_00049791, PSME_00049841, PSME_00049928, PSME_00049965, PSME_00050129, PSME_00050170, PSME_00050248, PSME_00050277, PSME_00050296, PSME_00050304, PSME_00050355, PSME_00050390, PSME_00050396,
PSME_00050438, PSME_00050507, PSME_00050546, PSME_00050564, PSME_00050725, PSME_00050748, PSME_00050777, PSME_00050907, PSME_00050968, PSME_00051003, PSME_00051118, PSME_00051170, PSME_00051181, PSME_00051215, PSME_00051224, PSME_00051420, PSME_00051459, PSME_00051469, PSME_00051491, PSME_00051496, PSME_00051530, PSME_00051555, PSME_00051567, PSME_00051574, PSME_00051599,
PSME_00051667, PSME_00051779, PSME_00051851, PSME_00051869, PSME_00051882, PSME_00051944, PSME_00051972, PSME_00052006, PSME_00052122, PSME_00052148, PSME_00052199, PSME_00052413, PSME_00052494, PSME_00052533, PSME_00052639, PSME_00052649, PSME_00052769, PSME_00052786, PSME_00052841, PSME_00052854, PSME_00052857, PSME_00052870, PSME_00052871, PSME_00052880, PSME_00052924,
PSME_00052993, PSME_00053033, PSME_00053035, PSME_00053043, PSME_00053047, PSME_00053056, PSME_00053116, PSME_00053129, PSME_00053142, PSME_00053156, PSME_00053182, PSME_00053192, PSME_00053215, PSME_00053216, PSME_00053283, PSME_00053369, PSME_00053392, PSME_00053393, PSME_00053401, PSME_00053412, PSME_00053463, PSME_00053490, PSME_00053600, PSME_00053621, PSME_00053679,
PSME_00053714, PSME_00053763, PSME_00053802, PSME_00053835, PSME_00053937, PSME_00053954, PSME_00053958, PSME_00054061, PSME_00054115, PSME_00054125, PSME_00054149, PSME_00054182, PSME_00054250, PSME_00054258, PSME_00054296, PSME_00054299, PSME_00054354, PSME_00054447, PSME_00054473, PSME_00054486, PSME_00054611, PSME_00054617, PSME_00054620, PSME_00054630, PSME_00054720,
PSME_00054830, PSME_00054838, PSME_00054840, PSME_00054844, PSME_00054874, PSME_00054904, PSME_00054980, PSME_00054998, PSME_00055053, PSME_00055073, PSME_00055190, PSME_00055213, PSME_00055251, PSME_00055255, PSME_00055354, PSME_00055376, PSME_00055387, PSME_00055424, PSME_00055459, PSME_00055503, PSME_00055512, PSME_00055558, PSME_00055624, PSME_00055631, PSME_00055648,
PSME_00055689, PSME_00055732, PSME_00055887, PSME_00055912, PSME_00056019, PSME_00056098, PSME_00056101, PSME_00056119, PSME_00056197, PSME_00056206, PSME_00056215, PSME_00056245, PSME_00056414, PSME_00056438, PSME_00056567, PSME_00056721, PSME_00056782, PSME_00056801, PSME_00056806, PSME_00056809, PSME_00056820, PSME_00056824, PSME_00056894, PSME_00056939, PSME_00056972,
PSME_00057014, PSME_00057067, PSME_00057090, PSME_00057118, PSME_00057121, PSME_00057141, PSME_00057184, PSME_00057185, PSME_00057258, PSME_00057262

Regulon: PSME_00004892 targets
